allantoin degradation to ureidoglycolate II (ammonia producing)

Organism: Oryza sativa japonica
Source: OryzaCyc PMN 17 (computationally predicted pathway/genome database)

Reactions in order:
1. (S)-(+)-allantoin [out] + H+ [out] => (S)-(+)-allantoin [in] + H+ [in] (TRANS-RXN0-444)
   no enzyme is linked to this step in the database
2. (S)-(+)-allantoin + H2O => H+ + allantoate (EC 3.5.2.5; ALLANTOINASE-RXN)
   enzyme: allantoinase, encoded by Os04g0680400
3. 2 H+ + allantoate + H2O => (S)-ureidoglycine + ammonium + CO2 (EC 3.5.3.9; ALLANTOATE-DEIMINASE-RXN)
   enzyme: allantoate deiminase, encoded by Os06g0665500
4. (S)-ureidoglycine + H2O => (S)-ureidoglycolate + ammonium (EC 3.5.3.26; URUR-RXN)
   enzyme: (S)-ureidoglycine aminohydrolase, encoded by Os07g0495000

Genes (3): Os04g0680400, Os06g0665500, Os07g0495000

Identifier: PWY-5698
Pathway class: Allantoin Degradation
Part of: allantoin degradation to glyoxylate II
Linked pathways: (S)-(+)-allantoin -> urate conversion to allantoin I
References: PMID 10601204

Summary:
Supporting evidence for this pathway in Oryza sativa Japonica Group: This pathway is on the list of Common Viridiplantae Pathways (CVP) generated for the COMET project, which includes pathways that are thought to be present in all or most Viridiplantae species including algae. All UPP pathways are automatically imported into databases regardless of Pathologic predictions. Summary from MetaCyc: Many organisms that degrade (S)-(+)-allantoin do so with the concomitant production of ammonia. Following (S)-(+)-allantoin ring opening by allantoinase, there are two immediate steps in which ammonia can form - the conversion of allantoate to (S)-ureidoglycine, and the conversion of the later to (S)-ureidoglycolate [PMID 10601204]. This conversion has been documented in several plants [PMID 15020640, 19935661]. In plants these reactions occur in the endoplasmic reticulum [PMID 16661891, 20038185]. Other organisms can perform this conversion in a single step with production of urea (see allantoin degradation to ureidoglycolate I (urea producing)).
